AGORA2 Flavonifractor plautii ERR2221213: Beta-alanine metabolism
Organism: Flavonifractor plautii ERR2221213
3 reactions and 1 gene.

reaction | equation | compartment | EC | gene rule | PMID
ABUTD: Aminobutyraldehyde Dehydrogenase | 4-Aminobutanal + Water + Nicotinamide adenine dinucleotide -> 4-Aminobutanoate + 2 proton + Nicotinamide adenine dinucleotide - reduced | cytosol | 1.2.1.-, 1.2.1.19, 1.2.1.3 | ERR2221213.contigs.RAST.CDS.275 | -
ABUTR: 4-Aminobutyraldehyde:nad[c]+ oxidoreductase | 4-Aminobutanal + Water + Nicotinamide adenine dinucleotide phosphate <-> 4-Aminobutanoate + 2 proton + Nicotinamide adenine dinucleotide phosphate - reduced | cytosol | 1.2.1.3 | ERR2221213.contigs.RAST.CDS.275 | -
BAMPPALDOX: Beta-Aminopropion Aldehyde:NAD+ Oxidoreductase | beta-Aminopropion aldehyde + Water + Nicotinamide adenine dinucleotide -> beta-alanine + 2 proton + Nicotinamide adenine dinucleotide - reduced | cytosol | - | ERR2221213.contigs.RAST.CDS.275 | -